Cobalamin transport and metabolism - Synechococcus elongatus PCC 7942 = FACHB-805
KEGG pathway syf04980
Organism: Synechococcus elongatus PCC 7942 = FACHB-805 (Prokaryotes > Bacteria > Cyanobacteriota > Synechococcus)
Derived from the reference map by orthology, which does not show that the pathway is active here.
Class: Organismal Systems > Digestive system

Interactions and regulation (reference wiring, genes placed by orthology)
Synpcc7942_1072 [MMAB] activates Cob(II)alamin by binding.

Genes
Synpcc7942_1072: cob(I)yrinic acid a,c-diamide adenosyltransferase [K00798; EC 2.5.1.17]
Synpcc7942_1372: methionine synthase (B12-dependent) [K00548; EC 2.1.1.13]
